AGORA2 Paeniclostridium sordellii JGS6956: genome-scale metabolic model of Paeniclostridium sordellii JGS6956 (version 2.01)
AGORA2 reconstructs the metabolism of human-associated microbes: drafts from KBase/ModelSEED refined with the DEMETER pipeline (Heinken et al. 2023, PMID 36658342).

The model has 1076 reactions, 994 metabolites and 687 genes. Metabolites by compartment: cytoplasm 855, extracellular 139.
Reactions are grouped by the subsystem they have in other AGORA2 strains.

Subsystems (reactions, genes):
- Exchange/demand reaction: 149, 110
- Glycerophospholipid metabolism: 148, 19
- Transport, extracellular: 147, 129
- Fatty acid synthesis: 82, 8
- Nucleotide interconversion: 44, 33
- Cell wall biosynthesis: 36, 21
- Glycolysis/gluconeogenesis: 29, 27
- Vitamin B12 metabolism: 23, 12
- Folate metabolism: 22, 17
- Pyrimidine synthesis: 22, 16
- Pyruvate metabolism: 18, 21
- Peptide metabolism: 18, 7
- Valine, leucine, and isoleucine metabolism: 17, 3
- Arginine and proline metabolism: 17, 34
- Aminosugar metabolism: 15, 19
- Ubiquinone and other terpenoid-quinone biosynthesis: 15, 1
- Terpenoid backbone biosynthesis: 14, 8
- Pentose phosphate pathway: 14, 15
- Phenylalanine metabolism: 13, 9
- Citric acid cycle: 12, 11
- Pyrimidine catabolism: 12, 12
- Purine synthesis: 11, 10
- Methionine and cysteine metabolism: 11, 12
- Glycine, serine, alanine, and threonine metabolism: 11, 11
- Purine catabolism: 9, 11
- CoA synthesis: 9, 7
- Vitamin B2 metabolism: 9, 9
- Propanoate metabolism: 9, 6
- NAD metabolism: 9, 10
- Glutamate metabolism: 8, 12
- Butanoate metabolism: 7, 5
- Glyoxylate and dicarboxylate metabolism: 7, 5
- Thiamine metabolism: 7, 10
- Pentose and glucuronate interconversions: 6, 5
- Alanine and aspartate metabolism: 6, 13
- Respiration: 6, 9
- Galactose metabolism: 6, 9
- Biotin metabolism: 5, 7
- Heme synthesis: 5, 5
- Lysine metabolism: 5, 6
- Vitamin B6 metabolism: 5, 3
- Fructose and mannose metabolism: 5, 5
- Histidine metabolism: 5, 5
- Nucleotide salvage pathway: 4, 5
- Urea cycle: 4, 5
- Cholesterol metabolism: 4, 4
- Starch and sucrose metabolism: 4, 5
- Beta-alanine metabolism: 3, 1
- Plant polysaccharide degradation: 3, 1
- Tyrosine metabolism: 2, 10
- Tryptophan metabolism: 2, 1
- Fatty acid oxidation: 2, 3
- Glutathione metabolism: 2, 7
- Sulfur metabolism: 2, 4
- tRNA Charging: 2, 2
- ROS detoxification: 2, 5
- Benzoate degradation: 1, 0
- Tetrahydrobiopterin metabolism: 1, 1
- Miscellaneous: 1, 1
- Naphthalene degradation: 1, 1
- Unassigned: 1, 3
- Oxidative phosphorylation: 1, 1
- Lipoate metabolism: 1, 1
- Biosynthesis of siderophore group nonribosomal peptides: 1, 1
- Selenoamino acid metabolism: 1, 1
- Nucleotide sugar metabolism: 1, 1
- Others: 1, 1
- Reactions with no subsystem: 1, 0